Galactose metabolism in Pukyongia salina

Class: Carbohydrate metabolism. Proteins placed by automatic annotation (unreviewed entries).

Member: UDP-glucose 4-epimerase (EC 5.1.3.2). Genes: galE (C5O00_03200, A0A2S0HUE7)
  UDP-alpha-D-glucose = UDP-alpha-D-galactose [RHEA:22168]
